Transport in Desulforegula conservatrix Mb1Pa
Subsystem of EMBL GEMs Desulforegula conservatrix Mb1Pa, a genome-scale metabolic model of Desulforegula conservatrix Mb1Pa. It holds 61 reactions and 52 genes.
The model file names no subsystems; reactions are grouped by the subsystem or pathway that their identifiers have in BiGG, VMH, KEGG or MetaCyc, so a group may be only a fragment of its pathway.

1. 2 Phosphoglycolate transport inout via proton symport
   H+ [extracellular space] + 2-Phosphoglycolate [extracellular space] <-> 2-Phosphoglycolate [cytosol] + H+ [cytosol]

2. 4 aminobenzoate extracellular to cytosol
   4-Aminobenzoate [extracellular space] <-> 4-Aminobenzoate [cytosol]

3. Adenosine transport in via proton symport
   Adenosine [extracellular space] + H+ [extracellular space] -> Adenosine [cytosol] + H+ [cytosol]
   Genes: WP_027359906.1

4. L-alanine transport via ABC system
   ATP [cytosol] + H2O [cytosol] + L-Alanine [extracellular space] -> ADP [cytosol] + L-Alanine [cytosol] + H+ [cytosol] + Phosphate [cytosol]
   Genes: WP_027357889.1 and WP_027357890.1 and WP_027357891.1 and WP_035277543.1 and WP_051283760.1

5. L asparagine reversible transport via proton symport
   L-Asparagine [extracellular space] + H+ [extracellular space] <-> L-Asparagine [cytosol] + H+ [cytosol]

6. Cadminum transport out via antiport
   Cadmium [cytosol] + H+ [extracellular space] + Potassium [extracellular space] -> H+ [cytosol] + Potassium [cytosol] + Cadmium [extracellular space]
   Genes: WP_027359715.1

7. Choline sulfate transport in via ABC system
   ATP [cytosol] + H2O [cytosol] + Choline sulfate [extracellular space] -> ADP [cytosol] + H+ [cytosol] + Phosphate [cytosol] + Choline sulfate [cytosol]

8. Citrate transport in via Ni complex
   Citrate [extracellular space] + H+ [extracellular space] + Nickel [extracellular space] -> Citrate [cytosol] + H+ [cytosol] + Nickel [cytosol]

9. Cobalt (Co+2) transport via diffusion (extracellular to cytoplasm)
   Co2+ [cytosol] <-> Co2+ [extracellular space]
   Genes: WP_027358940.1

10. Copper export via ATPase, EC 3.6.3.4
   ATP [cytosol] + Cu2+ [cytosol] + H2O [cytosol] -> ADP [cytosol] + H+ [cytosol] + Phosphate [cytosol] + Cu2+ [extracellular space]
   Genes: WP_027359516.1

11. Cys Gly transport in via symport
   Cys-Gly [extracellular space] + H+ [extracellular space] -> Cys-Gly [cytosol] + H+ [cytosol]

12. Cytidine transport in via proton symport
   Cytidine [extracellular space] + H+ [extracellular space] -> Cytidine [cytosol] + H+ [cytosol]
   Genes: WP_027359906.1

13. Diacetyl transport out via proton antiport
   H+ [extracellular space] + Diacetyl [cytosol] -> H+ [cytosol] + Diacetyl [extracellular space]

14. D-alanine transport via proton symport
   D-Alanine [extracellular space] + H+ [extracellular space] <-> D-Alanine [cytosol] + H+ [cytosol]
   Genes: WP_027360283.1

15. Dodecanoate transport via proton symport
   Dodecanoate (n-C12:0) [periplasm] + H+ [periplasm] -> Dodecanoate (n-C12:0) [cytosol] + H+ [cytosol]

16. D-serine transport via proton symport
   H+ [extracellular space] + D-Serine [extracellular space] <-> H+ [cytosol] + D-Serine [cytosol]
   Genes: WP_027360283.1

17. Iron (II) transport via ABC system
   ATP [cytosol] + H2O [cytosol] + Fe2+ [extracellular space] -> ADP [cytosol] + Fe2+ [cytosol] + H+ [cytosol] + Phosphate [cytosol]
   Genes: WP_027359829.1 or WP_035276789.1 or (WP_027359829.1 and WP_027359830.1)

18. Iron (III) transport via ABC system, EC 3.6.3.30
   ATP [cytosol] + H2O [cytosol] + Fe3+ [extracellular space] -> ADP [cytosol] + Fe3+ [cytosol] + H+ [cytosol] + Phosphate [cytosol]
   Genes: (WP_027359998.1 and WP_035277417.1 and WP_035277470.1) or (WP_027359998.1 and WP_035277470.1 and WP_084156393.1) or (WP_027360217.1 and WP_035277417.1 and WP_035277470.1) or (WP_027360217.1 and WP_035277470.1 and WP_084156393.1)

19. Folate transport via proton simport
   H+ [extracellular space] + Folate [extracellular space] <-> H+ [cytosol] + Folate [cytosol]

20. D-fructose transport via PEP:Pyr PTS
   Phosphoenolpyruvate [cytosol] + D-Fructose [extracellular space] -> D-Fructose 1-phosphate [cytosol] + Pyruvate [cytosol]
   Genes: WP_027358713.1

21. D-glucuronate transport via proton symport, reversible
   D-Glucuronate [extracellular space] + H+ [extracellular space] <-> D-Glucuronate [cytosol] + H+ [cytosol]

22. L-glutamine transport via ABC system, EC 3.6.3.21
   ATP [cytosol] + H2O [cytosol] + L-Glutamine [extracellular space] -> ADP [cytosol] + L-Glutamine [cytosol] + H+ [cytosol] + Phosphate [cytosol]
   Genes: WP_027359416.1 and WP_027359447.1 and WP_051283774.1

23. L-glutamate transport via ABC system, EC 3.6.3.21
   ATP [cytosol] + H2O [cytosol] + L-Glutamate [extracellular space] -> ADP [cytosol] + L-Glutamate [cytosol] + H+ [cytosol] + Phosphate [cytosol]
   Genes: WP_027359416.1 and WP_027359417.1

24. Hexadecanoate transport via proton symport
   H+ [periplasm] + Hexadecanoate (n-C16:0) [periplasm] -> H+ [cytosol] + Hexadecanoate (n-C16:0) [cytosol]
   Genes: WP_027358925.1 or WP_051284034.1

25. Mercury transport
   Hg2+ [extracellular space] <-> Hg2+ [cytosol]

26. Indoleacetaldehyde transport  extracellular
   Indole 3 acetaldehyde [cytosol] <-> Indole 3 acetaldehyde [extracellular space]

27. L-isoleucine transport via ABC system
   ATP [cytosol] + H2O [cytosol] + L-Isoleucine [extracellular space] -> ADP [cytosol] + H+ [cytosol] + L-Isoleucine [cytosol] + Phosphate [cytosol]
   Genes: WP_027357889.1 and WP_027357890.1 and WP_027357891.1 and WP_035277543.1 and WP_051283760.1

28. Inositol transport in via proton symport
   H+ [extracellular space] + Myo-Inositol [extracellular space] <-> H+ [cytosol] + Myo-Inositol [cytosol]

29. Potassium ABC transporter, EC 3.6.3.12
   ATP [cytosol] + H2O [cytosol] + Potassium [extracellular space] -> ADP [cytosol] + H+ [cytosol] + Potassium [cytosol] + Phosphate [cytosol]
   Genes: WP_027358262.1 and WP_027358263.1 and WP_035276422.1

30. L-leucine transport via ABC system
   ATP [cytosol] + H2O [cytosol] + L-Leucine [extracellular space] -> ADP [cytosol] + H+ [cytosol] + L-Leucine [cytosol] + Phosphate [cytosol]
   Genes: (WP_027357889.1 and WP_027357890.1 and WP_027357891.1 and WP_027360350.1 and WP_035277543.1) or (WP_027357889.1 and WP_027357890.1 and WP_027357891.1 and WP_035277543.1 and WP_051283760.1)

31. MAN1P transport inout via proton symport
   H+ [extracellular space] + D-Mannose 1-phosphate [extracellular space] <-> H+ [cytosol] + D-Mannose 1-phosphate [cytosol]

32. D-mannose transport via PEP:Pyr PTS
   Phosphoenolpyruvate [cytosol] + D-Mannose [extracellular space] -> D-Mannose 6-phosphate [cytosol] + Pyruvate [cytosol]
   Genes: WP_027358639.1

33. Magnesium transport in/out via permease (no H+)
   Magnesium [extracellular space] -> Magnesium [cytosol]
   Genes: WP_027357938.1 or WP_027358940.1

34. Manganese transport in via proton symport
   H+ [extracellular space] + Mn2+ [extracellular space] -> H+ [cytosol] + Mn2+ [cytosol]
   Genes: WP_027358746.1

35. Molybdate transport via ABC system, EC 3.6.3.29
   ATP [cytosol] + H2O [cytosol] + Molybdate [extracellular space] -> ADP [cytosol] + H+ [cytosol] + Molybdate [cytosol] + Phosphate [cytosol]
   Genes: WP_027358816.1 and WP_027358817.1 and WP_027360460.1 and WP_084156170.1

36. Sodium proton antiporter (H:NA is 2)
   Sodium [cytosol] + 2 H+ [extracellular space] -> 2 H+ [cytosol] + Sodium [extracellular space]
   Genes: WP_027358644.1

37. Nitrite transport in via proton symport, reversible
   H+ [extracellular space] + Nitrite [extracellular space] <-> H+ [cytosol] + Nitrite [cytosol]

38. O-antigen unit (O5) translocase
   H+ [periplasm] + Undecaprenyl diphosphate galactose-rhamnose-mannose-abequose-acetyl [cytosol] -> H+ [cytosol] + Undecaprenyl diphosphate galactose-rhamnose-mannose-abequose-acetyl [periplasm]

39. O-antigen unit (O5) translocase
   Undecaprenyl diphosphate galactose-rhamnose-mannose-abequose-acetyl [periplasm] -> Undecaprenyl diphosphate galactose-rhamnose-mannose-abequose-acetyl [extracellular space]

40. Octadecanoate transport via proton symport
   H+ [periplasm] + Octadecanoate (n-C18:0) [periplasm] -> H+ [cytosol] + Octadecanoate (n-C18:0) [cytosol]
   Genes: WP_051284206.1

41. Octadecenoate transport via proton symport
   H+ [periplasm] + Octadecenoate (n-C18:1) [periplasm] -> H+ [cytosol] + Octadecenoate (n-C18:1) [cytosol]
   Genes: WP_051284206.1

42. PACt2r
   H+ [extracellular space] + Phenylacetic acid [extracellular space] <-> H+ [cytosol] + Phenylacetic acid [cytosol]

43. L phenylalanine reversible transport via proton symport
   H+ [extracellular space] + L-Phenylalanine [extracellular space] <-> H+ [cytosol] + L-Phenylalanine [cytosol]

44. Phosphate transport via ABC system, EC 3.6.3.27
   ATP [cytosol] + H2O [cytosol] + Phosphate [extracellular space] -> ADP [cytosol] + H+ [cytosol] + 2 Phosphate [cytosol]
   Genes: WP_027359667.1 or (WP_027359669.1 and WP_027359670.1 and WP_051284227.1 and WP_084156291.1)

45. Phosphate transport in/out via three Na+ symporter
   3 Sodium [extracellular space] + Phosphate [extracellular space] -> 3 Sodium [cytosol] + Phosphate [cytosol]
   Genes: WP_051284037.1

46. D O Phosphoserine transport inout via proton symport
   H+ [extracellular space] + D-O-Phosphoserine [extracellular space] <-> H+ [cytosol] + D-O-Phosphoserine [cytosol]

47. Putrescine transport via ABC system, EC 3.6.3.31
   ATP [cytosol] + H2O [cytosol] + Putrescine [extracellular space] -> ADP [cytosol] + H+ [cytosol] + Phosphate [cytosol] + Putrescine [cytosol]
   Genes: WP_027359855.1 and WP_027359856.1 and WP_027359857.1 and WP_027359858.1

48. Sulfate transport in via proton symport
   H+ [extracellular space] + Sulfate [extracellular space] -> H+ [cytosol] + Sulfate [cytosol]
   Genes: WP_027359082.1 or WP_027360466.1

49. Spermidine transport via ABC system, EC 3.6.3.31
   ATP [cytosol] + H2O [cytosol] + Spermidine [extracellular space] -> ADP [cytosol] + H+ [cytosol] + Phosphate [cytosol] + Spermidine [cytosol]
   Genes: WP_027359855.1 and WP_027359856.1 and WP_027359857.1 and WP_027359858.1

50. Sulfur diffusion
   Sulfur [extracellular space] <-> Sulfur [cytosol]
   Genes: none (spontaneous)

51. Sulfate transport via ABC system, EC 3.6.3.25
   ATP [cytosol] + H2O [cytosol] + Sulfate [extracellular space] -> ADP [cytosol] + H+ [cytosol] + Phosphate [cytosol] + Sulfate [cytosol]
   Genes: WP_027358816.1 and WP_027358817.1 and WP_027360460.1 and WP_084156170.1

52. Thymidine transport in via proton symport
   H+ [extracellular space] + Thymidine [extracellular space] -> H+ [cytosol] + Thymidine [cytosol]
   Genes: WP_027359906.1

53. Thymine transport inout via proton symport
   H+ [extracellular space] + Thymine [extracellular space] <-> H+ [cytosol] + Thymine [cytosol]

54. L tryptophan reversible transport via proton symport
   H+ [extracellular space] + L-Tryptophan [extracellular space] <-> H+ [cytosol] + L-Tryptophan [cytosol]

55. Thiosulfate transport via ABC system, EC 3.6.3.25
   ATP [cytosol] + H2O [cytosol] + Thiosulfate [extracellular space] -> ADP [cytosol] + H+ [cytosol] + Phosphate [cytosol] + Thiosulfate [cytosol]
   Genes: WP_027358816.1 and WP_027358817.1 and WP_027360460.1 and WP_084156170.1

56. Uracil transport in via proton symport
   H+ [extracellular space] + Uracil [extracellular space] -> H+ [cytosol] + Uracil [cytosol]
   Genes: WP_027359213.1

57. Urate permease
   H+ [extracellular space] + Urate [extracellular space] <-> H+ [cytosol] + Urate [cytosol]

58. L-valine transport via ABC system
   ATP [cytosol] + H2O [cytosol] + L-Valine [extracellular space] -> ADP [cytosol] + H+ [cytosol] + Phosphate [cytosol] + L-Valine [cytosol]
   Genes: WP_027357889.1 and WP_027357890.1 and WP_027357891.1 and WP_035277543.1 and WP_051283760.1

59. Zinc transport out via antiport
   Zinc [cytosol] + H+ [extracellular space] + Potassium [extracellular space] -> H+ [cytosol] + Potassium [cytosol] + Zinc [extracellular space]
   Genes: WP_027359715.1

60. Formate transport in via proton symport
   Formate [extracellular space] + H+ [extracellular space] -> Formate [cytosol] + H+ [cytosol]
   Genes: WP_027357973.1

61. Formate transport via diffusion
   Formate [cytosol] -> Formate [extracellular space]
   Genes: WP_027357973.1

Genes: WP_027359906.1, WP_027357889.1, WP_027357890.1, WP_027357891.1, WP_035277543.1, WP_051283760.1, WP_027359715.1, WP_027358940.1, WP_027359516.1, WP_027360283.1, WP_027359829.1, WP_035276789.1, WP_027359830.1, WP_027359998.1, WP_035277417.1, WP_035277470.1, WP_084156393.1, WP_027360217.1, WP_027357973.1, WP_027358713.1, WP_027359416.1, WP_027359447.1, WP_051283774.1, WP_027359417.1, WP_027358925.1, WP_051284034.1, WP_027358262.1, WP_027358263.1, WP_035276422.1, WP_027360350.1, WP_027358639.1, WP_027357938.1, WP_027358746.1, WP_027358816.1, WP_027358817.1, WP_027360460.1, WP_084156170.1, WP_027358644.1, WP_051284206.1, WP_027359667.1, WP_027359669.1, WP_027359670.1, WP_051284227.1, WP_084156291.1, WP_051284037.1, WP_027359855.1, WP_027359856.1, WP_027359857.1, WP_027359858.1, WP_027359082.1, WP_027360466.1, WP_027359213.1